A KEGG organism pathway
Organism: Pseudonocardia autotrophica (Prokaryotes > Bacteria > Actinomycetota > Pseudonocardia)
Genes are placed on KEGG's reference pathway by orthology. The organism may not use every step.

[Reaction sequence 1 (genes listed for only part of it)]
Step 1: Phosphoenolpyruvate + D-Erythrose 4-phosphate => 2-Dehydro-3-deoxy-D-arabino-heptonate 7-phosphate. Phosphoenolpyruvate + D-Erythrose 4-phosphate + H2O <=> 2-Dehydro-3-deoxy-D-arabino-heptonate 7-phosphate + Orthophosphate (R01826, EC 2.5.1.54). Catalysed by 3-deoxy-7-phosphoheptulonate synthase: aroF_1 (Pdca_11010), aroF_2 (Pdca_43220).
Step 2: 2-Dehydro-3-deoxy-D-arabino-heptonate 7-phosphate => 3-Dehydroquinate. 2-Dehydro-3-deoxy-D-arabino-heptonate 7-phosphate <=> 3-Dehydroquinate + Orthophosphate (R03083, EC 4.2.3.4). Catalysed by 3-dehydroquinate synthase: aroB (Pdca_31260).
Step 3: 3-Dehydroquinate <=> 3-Dehydroshikimate. 3-Dehydroquinate <=> 3-Dehydroshikimate + H2O (R03084, EC 4.2.1.10). Catalysed by 3-dehydroquinate dehydratase II: aroQ1 (Pdca_64620).
Step 4: 3-Dehydroshikimate <=> Shikimate. Reaction R02413. No gene is listed for this step.
Step 5: Shikimate => Shikimate 3-phosphate. ATP + Shikimate <=> ADP + Shikimate 3-phosphate (R02412, EC 2.7.1.71). Catalysed by shikimate kinase: Pdca_31250.
Step 6: Shikimate 3-phosphate <=> 5-O-(1-Carboxyvinyl)-3-phosphoshikimate. Phosphoenolpyruvate + Shikimate 3-phosphate <=> Orthophosphate + 5-O-(1-Carboxyvinyl)-3-phosphoshikimate (R03460, EC 2.5.1.19). Catalysed by 3-phosphoshikimate 1-carboxyvinyltransferase: aroA (Pdca_56060).
Step 7: 5-O-(1-Carboxyvinyl)-3-phosphoshikimate => Chorismate. 5-O-(1-Carboxyvinyl)-3-phosphoshikimate <=> Chorismate + Orthophosphate (R01714, EC 4.2.3.5). Catalysed by chorismate synthase: aroC (Pdca_31240).

[Reaction sequence 2]
Step 1: Chorismate => Anthranilate. Chorismate + Ammonia <=> Anthranilate + Pyruvate + H2O (R00985, EC 4.1.3.27). Catalysed by anthranilate synthase component I: trpE (Pdca_42390). Alternatively: Chorismate + L-Glutamine <=> Anthranilate + Pyruvate + L-Glutamate (R00986, EC 4.1.3.27). Catalysed by anthranilate synthase component I: trpE.
Step 2: Anthranilate <=> N-(5-Phospho-D-ribosyl)anthranilate. N-(5-Phospho-D-ribosyl)anthranilate + Diphosphate <=> Anthranilate + 5-Phospho-alpha-D-ribose 1-diphosphate (R01073, EC 2.4.2.18). Catalysed by anthranilate phosphoribosyltransferase: trpD (Pdca_43470).
Step 3: N-(5-Phospho-D-ribosyl)anthranilate <=> 1-(2-Carboxyphenylamino)-1-deoxy-D-ribulose 5-phosphate (R03509, EC 5.3.1.24). Catalysed by phosphoribosylanthranilate isomerase: Pdca_48950; phosphoribosyl isomerase A: priA_2 (Pdca_42490).
Step 4: 1-(2-Carboxyphenylamino)-1-deoxy-D-ribulose 5-phosphate <=> Indoleglycerol phosphate. 1-(2-Carboxyphenylamino)-1-deoxy-D-ribulose 5-phosphate <=> Indoleglycerol phosphate + CO2 + H2O (R03508, EC 4.1.1.48). Catalysed by indole-3-glycerol phosphate synthase: trpC (Pdca_42370).
Step 5: Indoleglycerol phosphate <=> L-Tryptophan. L-Serine + Indoleglycerol phosphate <=> L-Tryptophan + D-Glyceraldehyde 3-phosphate + H2O (R02722, EC 4.2.1.20). Catalysed by tryptophan synthase alpha chain: trpA (Pdca_03030); tryptophan synthase beta chain: trpB (Pdca_03020); tryptophan synthase beta chain: trpB2 (Pdca_31790).

[Reaction sequence 3]
Step 1: Chorismate <=> Prephenate (R01715, EC 5.4.99.5). Catalysed by chorismate mutase: Pdca_13580, Pdca_57510; chorismate mutase: Pdca_40460.
Step 2: Prephenate => Phenylpyruvate. Prephenate <=> Phenylpyruvate + H2O + CO2 (R01373, EC 4.2.1.51). Catalysed by prephenate dehydratase: pheA (Pdca_01140).
Step 3: Phenylpyruvate <=> L-Phenylalanine. L-Phenylalanine + 2-Oxoglutarate <=> Phenylpyruvate + L-Glutamate (R00694, EC 2.6.1.9). Catalysed by histidinol-phosphate aminotransferase: hisC_1 (Pdca_02470), hisC_2 (Pdca_41360), hisC_3 (Pdca_42570).

[Reaction sequence 4]
Step 1: Chorismate <=> Prephenate. Reaction R01715 (Pdca_13580, Pdca_57510, Pdca_40460), as in step 1 of reaction sequence 3.
Step 2: Prephenate <=> 3-(4-Hydroxyphenyl)pyruvate. Prephenate + NAD+ <=> 3-(4-Hydroxyphenyl)pyruvate + CO2 + NADH + H+ (R01728, EC 1.3.1.12). Catalysed by prephenate dehydrogenase: Pdca_03600.
Step 3: 3-(4-Hydroxyphenyl)pyruvate <=> L-Tyrosine. L-Tyrosine + 2-Oxoglutarate <=> 3-(4-Hydroxyphenyl)pyruvate + L-Glutamate (R00734, EC 2.6.1.9). Catalysed by histidinol-phosphate aminotransferase: hisC_1, hisC_2, hisC_3.

[Further reactions]
- L-Arogenate => L-Phenylalanine. L-Arogenate <=> L-Phenylalanine + H2O + CO2 (R00691, EC 4.2.1.51). Catalysed by prephenate dehydratase: pheA.
- Indoleglycerol phosphate <=> Indole. Indoleglycerol phosphate <=> Indole + D-Glyceraldehyde 3-phosphate (R02340, EC 4.2.1.20). Catalysed by tryptophan synthase alpha chain: trpA; tryptophan synthase beta chain: trpB; tryptophan synthase beta chain: trpB2.
- Indole => L-Tryptophan. L-Serine + Indole <=> L-Tryptophan + H2O (R00674, EC 4.2.1.20). Catalysed by tryptophan synthase alpha chain: trpA; tryptophan synthase beta chain: trpB; tryptophan synthase beta chain: trpB2.

Name of this pathway: Phenylalanine, tyrosine and tryptophan biosynthesis - Pseudonocardia autotrophica
KEGG pathway paut00400
Class: Metabolism > Amino acid metabolism
